A KEGG organism pathway
Organism: Akkermansia glycaniphila (Prokaryotes > Bacteria > Verrucomicrobiota > Akkermansia)
Genes are placed on KEGG's reference pathway by orthology. The organism may not use every step.

Reactions:
Phosphonoacetaldehyde => Acetaldehyde. Phosphonoacetaldehyde + H2O <=> Acetaldehyde + Orthophosphate (R00747, EC 3.11.1.1). Catalysed by phosphonoacetaldehyde hydrolase: PYTT_0871.
alpha-D-Ribose 1,2-cyclic phosphate 5-phosphate => D-Ribose 1,5-bisphosphate. alpha-D-Ribose 1,2-cyclic phosphate 5-phosphate + H2O <=> D-Ribose 1,5-bisphosphate (R10205, EC 3.1.4.55). Catalysed by phosphoribosyl 1,2-cyclic phosphate phosphodiesterase: PYTT_1076.
2-Aminoethylphosphonate => Phosphonoacetaldehyde. 2-Aminoethylphosphonate + Pyruvate <=> Phosphonoacetaldehyde + L-Alanine (R04152, EC 2.6.1.37). Catalysed by 2-aminoethylphosphonate-pyruvate transaminase: PYTT_0872.

The pathway described above: Phosphonate and phosphinate metabolism - Akkermansia glycaniphila
KEGG pathway agl00440
Class: Metabolism > Metabolism of other amino acids

Natural products containing carbon-phosphorous bonds, so-called C-P compounds, are derivatives of phosphonate and phosphinate with substitution of alkyl group for hydrogen of phosphorus-hydrogen bonds. C-P compounds have been found in many organisms, but only protists and bacteria, mostly Actinobacteria, have biosynthetic capacity. A common reaction in the biosynthetic pathway is C-P bond forming reaction from phosphoenolpyruvate (PEP) to phosphonopyruvate (PnPy) catalyzed by PEP phosphomutase. 2-Aminoethylphosphonate (AEP) is the most abundant C-P compound in the natural world. AEP derivatives include phosphonoprotein, phosphonoglycan, and phosphonolipid. Other known C-P compounds are bioactive substances used in medicine (antibiotics) and agriculture (herbicide) such as fosfomycin, FR-33289, rhizocticin, and bialaphos.
